Dafachronic acid biosynthesis in Electrophorus electricus

Class: Steroid hormone biosynthesis. Proteins placed by automatic annotation (unreviewed entries).

Member: cholesterol 7-desaturase (EC 1.14.19.21). Genes: zgc:92275 (A0A4W4E623)
  cholesterol + NADPH + O2 + H(+) = 7-dehydrocholesterol + NADP(+) + 2 H2O [RHEA:45024]
  cholesterol + NADH + O2 + H(+) = 7-dehydrocholesterol + NAD(+) + 2 H2O [RHEA:51644]
